One subsystem of EMBL GEMs Nocardia paucivorans NBRC 100373, a genome-scale metabolic model of Nocardia paucivorans NBRC 100373: 3 reactions and 9 genes.
The model file names no subsystems; reactions are grouped by the subsystem or pathway that their identifiers have in BiGG, VMH, KEGG or MetaCyc, so a group may be only a fragment of its pathway.

1. Acyl-CoA dehydrogenase (butanoyl-CoA), EC 1.3.99.2
   Crotonoyl-CoA + H+ + NADH -> Butanoyl-CoA + NAD+  (cytosol)
   Genes: WP_040788900.1 or WP_040790804.1 or WP_040791751.1 or WP_040792514.1 or WP_040792656.1

2. Acyl-CoA dehydrogenase (hexanoyl-CoA), EC 1.3.1.44
   H+ + Trans-Hex-2-enoyl-CoA + NADH -> Hexanoyl-CoA (n-C6:0CoA) + NAD+  (cytosol)
   Genes: WP_040788900.1 or WP_040790804.1 or WP_040791751.1

3. Fatty acid  CoA ligase  tetradecanoate
   ATP + CoA + Tetradecanoate (n-C14:0) -> AMP + Diphosphate + Tetradecanoyl-CoA (n-C14:0CoA)  (cytosol)
   Genes: WP_040791707.1 or WP_040792185.1 or WP_040793063.1 or WP_083874056.1

Subsystem: Fatty Acid Degradation